A KEGG organism pathway
Organism: Cobetia sp. AM6 (Prokaryotes > Bacteria > other Gammaproteobacteria > Cobetia)
The steps and any description are KEGG's general ones. This genome's genes are matched to them by orthology.

Interactions and regulation (reference wiring, genes placed by orthology)
- Orthophosphate is linked to the complex of pstB_1/pstB_2 + pstA/CLAM6_05590 [pstA] + CLAM6_05580 [pstC]/CLAM6_34460 [pstC] + pstS/CLAM6_05570 [pstS] (relation type not given).
- Tungstate is linked to the complex of CLAM6_24040 [tupC] + modB2 + modA2 (relation type not given).
- L-Glutamine is linked to the complex of CLAM6_34740 [glnQ] + glnP + glnH (relation type not given).
- Orthophosphoric monoester is linked to the complex of phnC1/phnC_2 + phnC_1/CLAM6_14560 [phnE]/CLAM6_14570 [phnE] + phnD/CLAM6_14530 [phnD]/CLAM6_14540 [phnD] (relation type not given).
- Capsular polysaccharide is linked to the complex of CLAM6_21460 [kpsM] + kpsT + kpsE (relation type not given).
- 4-Amino-5-hydroxymethyl-2-methylpyrimidine/N-Formyl-4-amino-5-aminomethyl-2-methylpyrimidine is linked to the complex of CLAM6_12030 [thiZ] + tauC + CLAM6_12010 [thiY] (relation type not given).
- Spermidine/Putrescine is linked to the complex of potA/CLAM6_06580 [potA] + potB/CLAM6_06590 [potB] + potC/CLAM6_06600 [potC] + potD_1/potD_2/potD_3 (relation type not given).
- Fe3+ is linked to the complex of fbpC/CLAM6_25770 [afuC] + CLAM6_05900 [afuB]/CLAM6_13220 [afuB] + afuA/CLAM6_05890 [afuA]/CLAM6_13200 [afuA] (relation type not given).
- Molybdate is linked to the complex of modC + modB + modA (relation type not given).
- L-Amino acid is linked to the complex of CLAM6_00590 [aapP] + CLAM6_00580 [aapM] + CLAM6_00570 [aapQ] + CLAM6_00560 [aapJ] (relation type not given).
- Lipoprotein is linked to the complex of lolD + CLAM6_08710 [lolC_E_F] (relation type not given).
- L-Arginine/L-Ornithine is linked to the complex of CLAM6_28960 [aotP] + CLAM6_28980 [aotQ] + aotM + argT/CLAM6_28970 [aotJ] (relation type not given).
- S-Methyl-L-cysteine is linked to the complex of CLAM6_10890 [yxeO] + CLAM6_10880 [yxeN] + CLAM6_10870 [yxeM] (relation type not given).
- Lipopolysaccharide is linked to the complex of CLAM6_06900 [lptB] + CLAM6_02970 [lptG] + CLAM6_02960 [lptF] (relation type not given).
- Heme is linked to the complex of ccmA + ccmB + ccmC (relation type not given).
- Maltose/Maltodextrin is linked to CLAM6_11470 [malK]/CLAM6_19070 [msmX] (relation type not given).
- Betaine/Choline/L-Proline is linked to the complex of CLAM6_16460 [proV] + CLAM6_16470 [proW] + CLAM6_02430 [proX] group (CLAM6_02430 [proX], CLAM6_06390 [proX], CLAM6_12330 [proX], CLAM6_14600 [proX], CLAM6_16480 [proX]) (relation type not given).
- Betaine/Choline/L-Proline is linked to the complex of CLAM6_25350 [opuA] + CLAM6_25340 [opuC] (relation type not given).
- Galactose oligosaccharide/Cyclomaltodextrin/Maltodextrin is linked to CLAM6_11470 [malK]/CLAM6_19070 [msmX] (relation type not given).
- L-Lysine/L-Arginine/L-Ornithine is linked to CLAM6_02450 [putative lysine/arginine/ornithine/histidine/octopine transport system ATP-binding protein] (relation type not given).
- L-Valine/L-Leucine/L-Isoleucine is linked to the complex of CLAM6_19280 [livF]/CLAM6_30360 [livF] + braF/CLAM6_30370 [livG] + livM/CLAM6_30330 [livM] + CLAM6_19310 [livH]/CLAM6_30340 [livH] + braC/CLAM6_30350 [livK] (relation type not given).
- Melibiose/Raffinose/Isomaltotriose is linked to CLAM6_19070 [msmX] (relation type not given).
- Mannitol/D-Sorbitol is linked to the complex of CLAM6_11470 [malK]/CLAM6_19070 [msmX] + CLAM6_11460 [smoG] + CLAM6_11450 [smoF] + CLAM6_11440 [smoE] (relation type not given).
- D-Methionine is linked to the complex of metN + metI + metQ (relation type not given).
- Urea is linked to the complex of CLAM6_22410 [urtE] + CLAM6_22420 [urtD] + CLAM6_22430 [urtC] + CLAM6_22440 [urtB] + CLAM6_22450 [urtA] (relation type not given).
- Sucrose/Maltose/alpha,alpha-Trehalose is linked to CLAM6_19070 [msmX] (relation type not given).
- Oligopeptide is linked to the complex of oppD + CLAM6_32080 [oppC] + oppB + CLAM6_32050 [oppA]/CLAM6_32060 [oppA] (relation type not given).
- alpha,alpha-Trehalose/Maltose is linked to CLAM6_11470 [malK] (relation type not given).
- Cellobiose is linked to CLAM6_19070 [msmX] (relation type not given).
- alpha-1,5-L-Arabinobiose/alpha-1,5-L-Arabinotriose/alpha-1,5-L-Arabinotetraose is linked to CLAM6_19070 [msmX] (relation type not given).
- Chitobiose is linked to CLAM6_19070 [msmX] (relation type not given).
- Phospholipid is linked to the complex of CLAM6_06960 [mlaF] + CLAM6_06970 [mlaE] + CLAM6_06990 [mlaC] + CLAM6_06980 [mlaD] + CLAM6_07000 [mlaB] (relation type not given).
- Coelichelin/Fe-enterobactin is linked to the complex of CLAM6_13610 [fagD] + CLAM6_01470 [fepD]/CLAM6_13600 [fepD] + CLAM6_01490 [fepC]/CLAM6_13580 [fepC] + CLAM6_01480 [fepG]/CLAM6_13590 [fepG] (relation type not given).
- Fe(III)hydroxamate is linked to the complex of CLAM6_04640 [fhuD] + CLAM6_04630 [fhuB] + CLAM6_04650 [fhuC] (relation type not given).
- D-Glucose/D-Mannose is linked to CLAM6_19070 [msmX] (relation type not given).
- Zinc cation is linked to the complex of znuC2/CLAM6_17310 [znuC] + znuB2/CLAM6_17300 [znuB] + znuA2/CLAM6_17320 [znuA] (relation type not given).
- AI-2/D-Ribose/D-Xylose is linked to the complex of rbsA + rbsC + CLAM6_18360 [rbsB] (relation type not given).
- sn-Glycerol 3-phosphate is linked to the complex of CLAM6_06300 [ugpC] + ugpEc + ugpA + CLAM6_06330 [ugpB] (relation type not given).
- Glycerol is linked to the complex of CLAM6_11720 [glpS] + CLAM6_11750 [glpQ] + CLAM6_11740 [glpP] + CLAM6_11780 [glpV] + CLAM6_11730 [glpT] (relation type not given).

Genes
- modA2 (CLAM6_24060): tungsten ABC transporter substrate-binding protein [K05772]
- modB2 (CLAM6_24050): ABC transporter permease [K05773]
- CLAM6_24040: hypothetical protein [K06857; EC 7.3.2.6]
- CLAM6_12010: hypothetical protein [K15598]
- tauC (CLAM6_12020): ABC transporter permease [K15599]
- CLAM6_12030: nitrate/sulfonate/bicarbonate ABC transporter ATP-binding protein [K15600]
- modA (CLAM6_28840): molybdate ABC transporter substrate-binding protein [K02020]
- modB (CLAM6_28830): molybdate ABC transporter permease [K02018]
- modC (CLAM6_28820): molybdenum import ATP-binding protein ModC [K02017; EC 7.3.2.5]
- CLAM6_05890: iron ABC transporter substrate-binding protein [K02012]
- CLAM6_13200: putative 2-aminoethylphosphonate ABC transporter substrate-binding protein [K02012]
- afuA (CLAM6_28150): periplasmic iron-binding protein [K02012]
- CLAM6_05900: iron ABC transporter permease [K02011]
- CLAM6_13220: iron ABC transporter permease [K02011]
- fbpC (CLAM6_13210): Fe(3+) ions import ATP-binding protein FbpC [K02010; EC 7.2.2.7]
- CLAM6_25770: ABC transporter ATP-binding protein [K02010; EC 7.2.2.7]
- potD_1 (CLAM6_06610): polyamine transporter PotD [K11069]
- potD_2 (CLAM6_06620): polyamine transporter PotD [K11069]
- potD_3 (CLAM6_16630): spermidine/putrescine-binding periplasmic protein [K11069]
- CLAM6_06600: hypothetical protein [K11070]
- potC (CLAM6_16620): spermidine/putrescine ABC transporter permease [K11070]
- CLAM6_06590: spermidine/putrescine ABC transporter permease [K11071]
- potB (CLAM6_16610): spermidine/putrescine transport system permease protein PotB [K11071]
- CLAM6_06580: spermidine/putrescine ABC transporter ATP-binding protein [K11072; EC 7.6.2.11]
- potA (CLAM6_16600): spermidine/putrescine import ATP-binding protein PotA [K11072; EC 7.6.2.11]
- CLAM6_02430: hypothetical protein [K02002]
- CLAM6_06390: hypothetical protein [K02002]
- CLAM6_12330: glycine/betaine ABC transporter substrate-binding protein [K02002]
- CLAM6_14600: glycine/betaine ABC transporter substrate-binding protein [K02002]
- CLAM6_16480: hypothetical protein [K02002]
- CLAM6_16470: ABC transporter permease [K02001]
- CLAM6_16460: glycine/betaine ABC transporter ATP-binding protein [K02000; EC 7.6.2.9]
- CLAM6_25340: ABC transporter permease [K05845]
- CLAM6_25350: hypothetical protein [K05847; EC 7.6.2.9]
- CLAM6_11470: sugar ABC transporter ATP-binding protein [K10111; EC 7.5.2.-]
- CLAM6_19070: sugar ABC transporter ATP-binding protein [K10112; EC 7.5.2.-]
- CLAM6_11440: maltose ABC transporter substrate-binding protein [K10227]
- CLAM6_11450: sugar ABC transporter permease [K10228]
- CLAM6_11460: mannitol ABC transporter permease [K10229]
- CLAM6_06990: hypothetical protein [K07323]
- CLAM6_06980: outer membrane lipid asymmetry maintenance protein MlaD [K02067]
- CLAM6_06970: ABC transporter permease [K02066]
- CLAM6_07000: hypothetical protein [K07122]
- CLAM6_06960: ABC transporter ATP-binding protein [K02065]
- CLAM6_18360: D-ribose ABC transporter substrate-binding protein [K10439]
- rbsC (CLAM6_18350): ribose ABC transporter permease [K10440]
- rbsA (CLAM6_18340): ribose import ATP-binding protein RbsA [K10441; EC 7.5.2.7]
- rbsD (CLAM6_18330): D-ribose pyranase [K06726; EC 5.4.99.62]
- CLAM6_11780: ABC transporter substrate-binding protein [K17321]
- CLAM6_11740: ABC transporter permease [K17322]
- CLAM6_11750: sugar ABC transporter permease [K17323]
- CLAM6_11720: ABC transporter [K17324]
- CLAM6_11730: ABC transporter ATP-binding protein [K17325]
- CLAM6_06330: ABC transporter substrate-binding protein [K05813]
- ugpA (CLAM6_06320): glycerol-3-phosphate transporter permease [K05814]
- ugpEc (CLAM6_06310): sn-glycerol-3-phosphate transport system permease protein UgpE [K05815]
- CLAM6_06300: ABC transporter ATP-binding protein [K05816; EC 7.6.2.10]
- CLAM6_05570: phosphate ABC transporter substrate-binding protein [K02040]
- pstS (CLAM6_34470): phosphate-binding protein PstS [K02040]
- CLAM6_05580: hypothetical protein [K02037]
- CLAM6_34460: hypothetical protein [K02037]
- CLAM6_05590: phosphate transport system permease protein PstA [K02038]
- pstA (CLAM6_34450): phosphate transport system permease protein PstA [K02038]
- pstB_1 (CLAM6_05600): phosphate import ATP-binding protein PstB [K02036; EC 7.3.2.1]
- pstB_2 (CLAM6_34440): phosphate import ATP-binding protein PstB [K02036; EC 7.3.2.1]
- phnD (CLAM6_07520): putative selenate ABC transporter substrate-binding protein [K02044]
- CLAM6_14530: phosphonate ABC transporter substrate-binding protein [K02044]
- CLAM6_14540: phosphonate ABC transporter substrate-binding protein [K02044]
- phnC_1 (CLAM6_07500): phosphate ABC transporter permease [K02042]
- CLAM6_14560: phosphonate ABC transporter, permease protein PhnE [K02042]
- CLAM6_14570: phosphonate ABC transporter, permease protein PhnE [K02042]
- phnC1 (CLAM6_07510): phosphonates import ATP-binding protein PhnC 1 [K02041; EC 7.3.2.2]
- phnC_2 (CLAM6_14550): phosphonates import ATP-binding protein PhnC [K02041; EC 7.3.2.2]
- glnH (CLAM6_34760): amino acid ABC transporter substrate-binding protein [K10036]
- glnP (CLAM6_34750): glutamine transport system permease protein GlnP [K10037]
- CLAM6_34740: arginine ABC transporter ATP-binding protein [K10038; EC 7.4.2.1]
- CLAM6_00560: amino acid ABC transporter substrate-binding protein [K09969]
- CLAM6_00570: amino acid ABC transporter permease [K09970]
- CLAM6_00580: amino acid ABC transporter permease [K09971]
- CLAM6_00590: arginine ABC transporter ATP-binding protein [K09972; EC 7.4.2.1]
- CLAM6_10870: amino acid ABC transporter substrate-binding protein [K16961]
- CLAM6_10880: ABC transporter permease [K16962]
- CLAM6_10890: arginine ABC transporter ATP-binding protein [K16963]
- CLAM6_28970: amino acid-binding protein [K10022]
- argT (CLAM6_29000): ABC transporter substrate-binding protein [K10022]
- aotM (CLAM6_28990): arginine/ornithine transporter AotM [K10023]
- CLAM6_28980: histidine/lysine/arginine/ornithine ABC transporter permease HisQ [K10024]
- CLAM6_28960: histidine/lysine/arginine/ornithine ABC transporter ATP-binding protein HisP [K10025; EC 7.4.2.1]
- CLAM6_02450: ABC transporter ATP-binding protein [K23058; EC 7.4.2.1]
- braC (CLAM6_19320): leucine-, isoleucine-, valine-, threonine-, and alanine-binding protein [K01999]
- CLAM6_30350: ABC transporter permease [K01999]
- CLAM6_19310: branched-chain amino acid ABC transporter permease [K01997]
- CLAM6_30340: branched-chain amino acid ABC transporter permease [K01997]
- livM (CLAM6_19300): high-affinity branched-chain amino acid ABC transporter permease LivM [K01998]
- CLAM6_30330: branched-chain amino acid ABC transporter permease [K01998]
- braF (CLAM6_19290): high-affinity branched-chain amino acid transport ATP-binding protein BraF [K01995]
- CLAM6_30370: ABC transporter ATP-binding protein [K01995]
- CLAM6_19280: high-affinity branched-chain amino acid transport ATP-binding protein [K01996]
- CLAM6_30360: ABC transporter ATP-binding protein [K01996]
- metQ (CLAM6_24250): lipoprotein [K02073]
- metI (CLAM6_24240): D-methionine ABC transporter permease [K02072]
- metN (CLAM6_24230): methionine import ATP-binding protein MetN [K02071]
- CLAM6_22450: urea ABC transporter substrate-binding protein [K11959]
- CLAM6_22440: branched-chain amino acid ABC transporter permease [K11960]
- CLAM6_22430: ABC transporter permease [K11961]
- CLAM6_22420: ABC transporter ATP-binding protein [K11962]
- CLAM6_22410: ABC transporter ATP-binding protein [K11963]
- CLAM6_32050: peptide ABC transporter substrate-binding protein [K15580]
- CLAM6_32060: peptide ABC transporter substrate-binding protein [K15580]
- oppB (CLAM6_32070): peptide ABC transporter permease [K15581]
- CLAM6_32080: peptide ABC transporter permease [K15582]
- oppD (CLAM6_32090): peptide ABC transporter ATP-binding protein [K10823, K15583]
- CLAM6_15650: ABC transporter substrate-binding protein [K13893]
- CLAM6_15640: ABC transporter permease [K13894]
- CLAM6_15630: ABC transporter permease [K13895]
- CLAM6_15620: ABC transporter ATP-binding protein [K13896]
- CLAM6_13610: ABC transporter substrate-binding protein [K25286]
- CLAM6_01470: siderophore ABC transporter permease [K23186]
- CLAM6_13600: ABC transporter permease [K23186]
- CLAM6_01480: iron ABC transporter permease [K23187]
- CLAM6_13590: ABC transporter permease [K23187]
- CLAM6_01490: cobalamin/Fe3+-siderophore ABC transporter ATP-binding protein [K23188; EC 7.2.2.17, 7.2.2.-]
- CLAM6_13580: iron-dicitrate ABC transporter ATP-binding protein [K23188; EC 7.2.2.17, 7.2.2.-]
- CLAM6_04640: ABC transporter substrate-binding protein [K23227]
- CLAM6_04630: Fe3+-hydroxamate ABC transporter permease FhuB [K23228]
- CLAM6_04650: iron-hydroxamate transporter ATP-binding protein [K10829; EC 7.2.2.16]
- CLAM6_17320: cation ABC transporter substrate-binding protein [K09815]
- znuA2 (CLAM6_22290): zinc transporter [K09815]
- CLAM6_17300: membrane protein [K09816]
- znuB2 (CLAM6_22310): membrane protein [K09816]
- CLAM6_17310: ABC transporter ATP-binding protein [K09817; EC 7.2.2.20]
- znuC2 (CLAM6_22300): zinc import ATP-binding protein ZnuC 2 [K09817; EC 7.2.2.20]
- kpsE (CLAM6_21440): capsule polysaccharide export inner-membrane protein KpsE [K10107]
- CLAM6_21460: transport permease protein [K09688]
- kpsT (CLAM6_21450): ABC transporter ATP-binding protein [K09689; EC 7.6.2.12]
- CLAM6_08710: multidrug ABC transporter substrate-binding protein [K09808]
- lolD (CLAM6_08720): lipoprotein-releasing system ATP-binding protein LolD [K09810; EC 7.6.2.-]
- CLAM6_03760: hypothetical protein [K02196]
- ccmC (CLAM6_03750): heme ABC transporter permease [K02195]
- ccmB (CLAM6_03740): heme exporter protein B [K02194]
- ccmA (CLAM6_03730): cytochrome c biogenesis ATP-binding export protein CcmA [K02193; EC 7.6.2.5]
- CLAM6_02960: LPS export ABC transporter permease LptF [K07091]
- CLAM6_02970: LPS export ABC transporter permease LptG [K11720]
- CLAM6_06900: ABC transporter ATP-binding protein [K06861; EC 7.5.2.5]
- ftsX (CLAM6_31940): cell division protein FtsX [K09811]
- ftsE (CLAM6_31950): cell division ATP-binding protein FtsE [K09812]
- msbA (CLAM6_08770): lipid A export ATP-binding/permease protein MsbA [K11085; EC 7.5.2.6]
- mdlA (CLAM6_34980): multidrug ABC transporter permease/ATP-binding protein [K18889]
- CLAM6_34970: multidrug ABC transporter ATP-binding protein [K18890]
- CLAM6_29220: ABC transporter [K12541]
- CLAM6_05080: cysteine/glutathione ABC transporter ATP-binding protein/permease CydC [K16012]
- cydC (CLAM6_19970): cysteine/glutathione ABC transporter ATP-binding protein/permease CydC [K16012]
- cydD (CLAM6_05090): cysteine/glutathione ABC transporter membrane protein/ATP-binding protein [K16013]
- CLAM6_19980: thiol reductant ABC exporter subunit CydD [K16013]
- CLAM6_15560: ABC transporter ATP-binding protein [K06159]

Name of this pathway: ABC transporters - Cobetia sp. AM6
KEGG pathway cobe02010
Class: Environmental Information Processing > Membrane transport

The ATP-binding cassette (ABC) transporters form one of the largest known protein families, and are widespread in bacteria, archaea, and eukaryotes. They couple ATP hydrolysis to active transport of a wide variety of substrates such as ions, sugars, lipids, sterols, peptides, proteins, and drugs. The structure of a prokaryotic ABC transporter usually consists of three components; typically two integral membrane proteins each having six transmembrane segments, two peripheral proteins that bind and hydrolyze ATP, and a periplasmic (or lipoprotein) substrate-binding protein. Many of the genes for the three components form operons as in fact observed in many bacterial and archaeal genomes. On the other hand, in a typical eukaryotic ABC transporter, the membrane spanning protein and the ATP-binding protein are fused, forming a multi-domain protein with the membrane-spanning domain (MSD) and the nucleotide-binding domain (NBD).
